Klebsiella variicola KPN029
===========================

Carbohydrate-active enzymes of this genome, by CAZy family (locus or protein name [GenBank protein]).
Taxonomy ID: 244366
Lineage: cellular organisms; Bacteria; Pseudomonadati; Pseudomonadota; Gammaproteobacteria; Enterobacterales; Enterobacteriaceae; Klebsiella; Klebsiella pneumoniae complex
Glycoside Hydrolases (GH) in 71 proteins; GlycosylTransferases (GT) in 42 proteins; Polysaccharide Lyases (PL) in 1 proteins; Carbohydrate Esterases (CE) in 5 proteins; Carbohydrate-Binding Modules (CBM) in 12 proteins

GH1 (8): I3U23_19025 [QPJ04415.1]; I3U23_03820 (BglA) [QPJ06630.1]; I3U23_04270 [QPJ06710.1]; I3U23_08265 (AscB) [QPJ07449.1]; I3U23_06850 [QPJ07190.1]; I3U23_12240 [QPJ08153.1]; I3U23_05310 [QPJ06908.1]; I3U23_05225 [QPJ06891.1]
GH2 (2): I3U23_14170 [QPJ03520.1]; I3U23_29265 (LacZ) [QPJ09182.1]
GH3 (3): I3U23_17425 (NagZ) [QPJ04123.1]; I3U23_08305 (BglX) [QPJ07457.1]; I3U23_05765 [QPJ06989.1]
GH4 (5): I3U23_00415 [QPJ05996.1]; I3U23_00075 [QPJ05935.1]; I3U23_25440 [QPJ05575.1]; I3U23_16175 [QPJ03890.1]; I3U23_13735 [QPJ08427.1]
GH5+CBM35 (1): I3U23_05220 [QPJ06890.1]
GH8 (2): I3U23_01130 (BcsZ) [QPJ06126.1]; I3U23_01090 [QPJ06119.1]
GH13 (4): I3U23_24730 (TreC) [QPJ05445.1]; I3U23_00855 [QPJ06076.1]; I3U23_09265 (AmyA) [QPJ07625.1]; I3U23_12875 [QPJ08272.1]
GH18 (1): I3U23_16345 [QPJ03924.1]
GH19 (2): I3U23_09600 [QPJ07684.1]; I3U23_27560 [QPJ08885.1]
GH23 (6): I3U23_18060 [QPJ04237.1]; I3U23_23705 (SltY) [QPJ05261.1]; I3U23_25730 [QPJ05628.1]; I3U23_06590 (MltF) [QPJ07138.1]; I3U23_10320 (EmtA) [QPJ07813.1]; I3U23_03545 (MltC) [QPJ08482.1]
GH23+CBM50+CBM50 (1): I3U23_22520 (MltD) [QPJ05046.1]
GH24 (4): I3U23_18025 [QPJ04230.1]; I3U23_17080 [QPJ04059.1]; I3U23_16760 [QPJ04000.1]; I3U23_21070 [QPJ08674.1]
GH31 (2): I3U23_19000 [QPJ04410.1]; I3U23_00405 (YicI) [QPJ05994.1]
GH32 (2): I3U23_20740 [QPJ04718.1]; I3U23_04210 [QPJ08492.1]
GH33 (1): I3U23_14055 [QPJ03499.1]
GH36 (1): I3U23_26935 [QPJ05837.1]
GH37 (2): I3U23_01190 [QPJ06137.1]; I3U23_10340 [QPJ07817.1]
GH42 (1): I3U23_21495 [QPJ04856.1]
GH43 (1): I3U23_23100 [QPJ05145.1]
GH43+CBM91 (1): I3U23_24485 [QPJ05400.1]
GH53 (1): I3U23_21500 [QPJ04857.1]
GH77 (1): I3U23_01625 (MalQ) [QPJ06223.1]
GH78 (1): I3U23_12635 [QPJ08228.1]
GH102 (1): I3U23_04630 (MltA) [QPJ06778.1]
GH103 (1): I3U23_05390 (MltB) [QPJ06924.1]
GH105 (1): I3U23_09425 [QPJ07651.1]
GH108 (2): I3U23_15520 [QPJ03767.1]; I3U23_06370 [QPJ07095.1]
GH186 (2): I3U23_17635 (MdoG) [QPJ04160.1]; I3U23_12330 [QPJ08170.1]
GHnc (5): I3U23_15845 [QPJ03828.1]; I3U23_00860 [QPJ06077.1]; I3U23_27925 [QPJ08953.1]; I3U23_29885 [QPJ09084.1]; I3U23_17470 (YceG) [QPJ04131.1]
GT2 (10): I3U23_25390 (PgaC) [QPJ05566.1]; I3U23_00725 [QPJ06053.1]; I3U23_01315 (ArnC) [QPJ06162.1]; I3U23_17630 (MdoH) [QPJ04159.1]; I3U23_00660 [QPJ06040.1]; I3U23_01120 (BcsA) [QPJ06124.1]; I3U23_00650 [QPJ06038.1]; I3U23_01070 (BcsA) [QPJ06115.1]; I3U23_08640 [QPJ07519.1]; I3U23_08620 [QPJ07515.1]
GT4 (3): I3U23_00670 [QPJ06042.1]; I3U23_00665 [QPJ06041.1]; I3U23_08735 (WbdC) (fragment) [QPJ08525.1]
GT5 (2): I3U23_01570 (GlgA) [QPJ06212.1]; I3U23_29305 (GlgA) [QPJ09187.1]
GT9 (5): I3U23_00675 (RfaQ) [QPJ06043.1]; I3U23_00700 (RfaC) [QPJ06048.1]; I3U23_00685 [QPJ06045.1]; I3U23_00705 (RfaF) [QPJ06049.1]; I3U23_16620 [QPJ08627.1]
GT19 (1): I3U23_22675 (LpxB) [QPJ05068.1]
GT20 (1): I3U23_09410 (OtsA) [QPJ07648.1]
GT26 (1): I3U23_26475 (RffM) [QPJ05755.1]
GT28 (1): I3U23_23200 (MurG) [QPJ05165.1]
GT30 (1): I3U23_00655 (WaaA) [QPJ06039.1]
GT35 (4): I3U23_17980 [QPJ04222.1]; I3U23_01620 (MalP) [QPJ06222.1]; I3U23_01575 (GlgP) [QPJ06213.1]; I3U23_29300 (GlgP) [QPJ09186.1]
GT51 (4): I3U23_02500 (MtgA) [QPJ06389.1]; I3U23_01720 (MrcA) [QPJ06241.1]; I3U23_22830 (MrcB) [QPJ05098.1]; I3U23_06735 (PbpC) [QPJ07167.1]
GT56 (1): I3U23_26485 [QPJ05757.1]
GT73 (1): I3U23_00695 [QPJ06047.1]
GT83 (1): I3U23_01330 (ArnT) [QPJ06165.1]
GT111 (1): I3U23_08630 [QPJ07517.1]
GT119 (2): I3U23_23205 (FtsW) [QPJ05166.1]; I3U23_19950 (MrdB) [QPJ04569.1]
GT120 (1): I3U23_26480 (WzyE) [QPJ05756.1]
GT121 (1): I3U23_00690 [QPJ06046.1]
GTnc (1): I3U23_08625 [QPJ07516.1]
PL22 (1): I3U23_04180 [QPJ06695.1]
CE4 (1): I3U23_13120 (PuuE) [QPJ08316.1]
CE4+GH153 (1): I3U23_25385 (PgaB) [QPJ05565.1]
CE8 (1): I3U23_19330 [QPJ04474.1]
CE9 (1): I3U23_19790 (NagA) [QPJ04547.1]
CE11 (1): I3U23_23170 (LpxC) [QPJ05159.1]
CBM34+GH13 (1): I3U23_21945 (MalZ) [QPJ04945.1]
CBM41+CBM48+GH13 (1): I3U23_22850 (PulA) [QPJ05101.1]
CBM48+GH13 (3): I3U23_01555 (GlgB) [QPJ06209.1]; I3U23_01560 (GlgX) [QPJ06210.1]; I3U23_29315 (GlgB) [QPJ09189.1]
CBM50 (3): I3U23_03890 [QPJ06643.1]; I3U23_09940 (MepM) [QPJ07743.1]; I3U23_05045 (NlpD) [QPJ06855.1]